A KEGG organism pathway
Organism: Shewanella dokdonensis (Prokaryotes > Bacteria > other Gammaproteobacteria > Shewanella)
Genes are placed on KEGG's reference pathway by orthology. The organism may not use every step.

Reactions:
* Succinate semialdehyde => Succinate. Succinate semialdehyde + NAD+ + H2O <=> Succinate + NADH + H+ (R00713, EC 1.2.1.16). Catalysed by succinate-semialdehyde dehydrogenase / glutarate-semialdehyde dehydrogenase: gabD (KHX94_14460).
* Succinate semialdehyde => Succinate. Succinate semialdehyde + NADP+ + H2O <=> Succinate + NADPH + H+ (R00714, EC 1.2.1.16, 1.2.1.79). Catalysed by succinate-semialdehyde dehydrogenase / glutarate-semialdehyde dehydrogenase: gabD.
* L-Glutamate <=> Ammonia + 2-Oxoglutarate. L-Glutamate + NADP+ + H2O <=> 2-Oxoglutarate + Ammonia + NADPH + H+ (R00248, EC 1.4.1.13). Catalysed by glutamate synthase (NADPH) small chain: KHX94_15025.
* L-Glutamine + 2-Oxoglutarate => L-Glutamate. 2 L-Glutamate + NADP+ <=> L-Glutamine + 2-Oxoglutarate + NADPH + H+ (R00114, EC 1.4.1.13). Catalysed by glutamate synthase (NADPH) small chain: KHX94_15025.
* L-Glutamate => L-Glutamine. ATP + L-Glutamate + Ammonia <=> ADP + Orthophosphate + L-Glutamine (R00253, EC 6.3.1.2). Catalysed by glutamine synthetase: KHX94_02630, glnA (KHX94_10020).
* L-Glutamine => Ammonia + L-Glutamate. L-Glutamine + H2O <=> L-Glutamate + Ammonia (R00256, EC 6.3.5.5). Catalysed by carbamoyl-phosphate synthase small subunit: carA (KHX94_04570).
* L-Glutamine => Carbamoyl phosphate. 2 ATP + L-Glutamine + HCO3- + H2O <=> 2 ADP + Orthophosphate + L-Glutamate + Carbamoyl phosphate (R00575, EC 6.3.5.5). Catalysed by carbamoyl-phosphate synthase small subunit: carA.
* L-Glutamine => D-Glucosamine 6-phosphate. L-Glutamine + D-Fructose 6-phosphate <=> L-Glutamate + D-Glucosamine 6-phosphate (R00768, EC 2.6.1.16). Catalysed by glutamine---fructose-6-phosphate transaminase (isomerizing): glmS (KHX94_08780).
* L-Glutamine => 5-Phosphoribosylamine. 5-Phosphoribosylamine + Diphosphate + L-Glutamate <=> L-Glutamine + 5-Phospho-alpha-D-ribose 1-diphosphate + H2O (R01072, EC 2.4.2.14). Catalysed by amidophosphoribosyltransferase: purF (KHX94_01060).
* Pyruvate => L-Alanine. L-Alanine + NAD+ + H2O <=> Pyruvate + Ammonia + NADH + H+ (R00396, EC 1.4.1.1). Catalysed by alanine dehydrogenase: ald (KHX94_18785).
* L-Aspartate <=> Oxaloacetate. L-Aspartate + 2-Oxoglutarate <=> Oxaloacetate + L-Glutamate (R00355, EC 2.6.1.1). Catalysed by aspartate aminotransferase: KHX94_18225.
* L-Aspartate => Oxaloacetate. L-Aspartate + H2O + Oxygen <=> Oxaloacetate + Ammonia + Hydrogen peroxide (R00357, EC 1.4.3.16). Catalysed by L-aspartate oxidase: nadB (KHX94_15110).
* L-Asparagine => L-Aspartate. L-Asparagine + H2O <=> L-Aspartate + Ammonia (R00485, EC 3.5.1.1). Catalysed by L-asparaginase: ansA (KHX94_18175); L-asparaginase / beta-aspartyl-peptidase: KHX94_19350.
* L-Aspartate <=> D-Aspartate (R00491, EC 5.1.1.13). Catalysed by aspartate racemase: KHX94_01010.
* L-Aspartate <=> L-Asparagine. ATP + L-Aspartate + L-Glutamine + H2O <=> AMP + Diphosphate + L-Asparagine + L-Glutamate (R00578, EC 6.3.5.4). Catalysed by asparagine synthase (glutamine-hydrolysing): KHX94_02430.
* L-Aspartate => N6-(1,2-Dicarboxyethyl)-AMP. GTP + IMP + L-Aspartate <=> GDP + Orthophosphate + N6-(1,2-Dicarboxyethyl)-AMP (R01135, EC 6.3.4.4). Catalysed by adenylosuccinate synthase: KHX94_06320.
* L-Aspartate => N-Carbamoyl-L-aspartate. Carbamoyl phosphate + L-Aspartate <=> Orthophosphate + N-Carbamoyl-L-aspartate (R01397, EC 2.1.3.2). Catalysed by aspartate carbamoyltransferase catalytic subunit: KHX94_02545.
* L-Aspartate => N-(L-Arginino)succinate. ATP + L-Citrulline + L-Aspartate <=> AMP + Diphosphate + N-(L-Arginino)succinate (R01954, EC 6.3.4.5). Catalysed by argininosuccinate synthase: KHX94_10350.
* N-(L-Arginino)succinate => Fumarate. N-(L-Arginino)succinate <=> Fumarate + L-Arginine (R01086, EC 4.3.2.1). Catalysed by argininosuccinate lyase: argH (KHX94_10355).

The pathway described above: Alanine, aspartate and glutamate metabolism - Shewanella dokdonensis
KEGG pathway sdk00250
Class: Metabolism > Amino acid metabolism
